Ethylene biosynthesis from methionine

Organism: Aegilops tauschii
Source: Plant Reactome R-ATA-1119334; GO: ethylene biosynthetic process (GO:0009693)

Inferred computationally, by protein orthology, from the curated rice pathway; names of forms and residue numbers follow that pathway's proteins.

Part of: Ethylene biosynthesis and signaling

Steps in order:

Step 1. Methionine adenosyltransferase
Reaction: L-Met + ATP + H2O => AdoMet + Pi + PPi
Location: cytosol
Enzyme or catalyst: S-adenosylmethionine synthetases, methionine adenosyltransferase activity (EC 2.5.1.6)
Where:
  L-Met = L-methionine zwitterion
  AdoMet = S-adenosyl-L-methionine zwitterion
  S-adenosylmethionine synthetases = any of AET6Gv20428400, Homologues of S-adenosylmethionine synthetase (LOC_OS01G22010.1)
  Homologues of S-adenosylmethionine synthetase (LOC_OS01G22010.1) = any of LOC109764583, AET3Gv20448900, LOC109731770
Follows, from another pathway: 5-methyltetrahydropteroyltriglutamate--homocysteine S-methyltransferase (in S-adenosyl-L-methionine cycle)
Leads to: step 2

Step 2. 1-aminocyclopropane-1-carboxylate synthase
Reaction: AdoMet => 5'-methylthioadenosine + 1-aminocyclopropane-1-carboxylate
Location: cytosol
Enzyme or catalyst: aminocyclopropane carboxylate synthetase, 1-aminocyclopropane-1-carboxylate synthase activity (EC 4.4.1.14)
Where:
  5'-methylthioadenosine = 5'-S-methyl-5'-thioadenosine
  1-aminocyclopropane-1-carboxylate = 1-aminocyclopropanecarboxylic acid
  aminocyclopropane carboxylate synthetase = any of LOC109766279, LOC109774526, LOC109742142
Leads to: step 3
Leads on, in another pathway, to: Methylthioadenosine nucleosidase (in Methionine salvage pathway)

Step 3. 1-aminocyclopropane-1-carboxylate oxidase
Reaction: 1-aminocyclopropane-1-carboxylate + AscH- + O2 => CO2 + H2O + L-dehydro-ascorbate + ethylene + HCN
Location: cytosol
Enzyme or catalyst: LOC109754988, 1-aminocyclopropane-1-carboxylate oxidase activity (EC 1.14.17.4)
Where:
  AscH- = L-ascorbate
  ethylene = ethene
  HCN = hydrogen cyanide

Genes (8): AET3Gv20448900, AET6Gv20428400, LOC109731770, LOC109742142, LOC109754988, LOC109764583, LOC109766279, LOC109774526